EMBL GEMs Arthrobacter alpinus ERGS4 06: Membrane Lipid Metabolism
Organism: Arthrobacter alpinus ERGS4 06
53 reactions and 17 genes.
The model file names no subsystems; reactions are grouped by the subsystem or pathway that their identifiers have in BiGG, VMH, KEGG or MetaCyc, so a group may be only a fragment of its pathway.

1. Acyl-CoA dehydrogenase (butanoyl-CoA) (ACOAD1f), EC 1.3.99.3
   Butanoyl-CoA + FAD <=> Crotonoyl-CoA + FADH2  (cytosol)
   Genes: WP_062289401.1 or WP_062290390.1 or WP_062290414.1 or WP_062292261.1

2. 3-hydroxyacyl-CoA dehydratase (3-hydroxybutanoyl-CoA) (ECOAH1), EC 4.2.1.55
   (S)-3-Hydroxybutanoyl-CoA <=> Crotonoyl-CoA + H2O  (cytosol)
   Genes: WP_062286867.1 or WP_062286877.1 or WP_062289386.1 or WP_062290052.1

3. Acyl-CoA dehydrogenase (hexanoyl-CoA) (ACOAD2f), EC 1.3.99.3
   FAD + Hexanoyl-CoA (n-C6:0CoA) <=> FADH2 + Trans-Hex-2-enoyl-CoA  (cytosol)
   Genes: WP_062289401.1 or WP_062290390.1 or WP_062290414.1 or WP_062292261.1

4. 3-hydroxyacyl-CoA dehydratase (3-hydroxyhexanoyl-CoA) (ECOAH2), EC 4.2.1.74
   (S)-3-Hydroxyhexanoyl-CoA <=> H2O + Trans-Hex-2-enoyl-CoA  (cytosol)
   Genes: WP_062286867.1 or WP_062286877.1 or WP_062289386.1 or WP_062290052.1

5. Acyl-CoA dehydrogenase (octanoyl-CoA) (ACOAD3f), EC 1.3.99.3
   FAD + Octanoyl-CoA (n-C8:0CoA) <=> FADH2 + Trans-Oct-2-enoyl-CoA  (cytosol)
   Genes: WP_062289401.1 or WP_062290390.1 or WP_062292261.1

6. 3-hydroxyacyl-CoA dehydratase (3-hydroxyoctanoyl-CoA) (ECOAH3), EC 4.2.1.74
   (S)-3-Hydroxyoctanoyl-CoA <=> H2O + Trans-Oct-2-enoyl-CoA  (cytosol)
   Genes: WP_062286867.1 or WP_062286877.1 or WP_062289386.1 or WP_062290052.1

7. Acyl-CoA dehydrogenase (dodecanoyl-CoA) (ACOAD5f), EC 1.3.99.3
   Dodecanoyl-CoA (n-C12:0CoA) + FAD => Trans-Dodec-2-enoyl-CoA + FADH2  (cytosol)
   Genes: WP_062289401.1 or WP_062290390.1 or WP_062292261.1

8. 3-hydroxyacyl-CoA dehydratase (3-hydroxydodecanoyl-CoA) (ECOAH5), EC 4.2.1.74
   (S)-3-Hydroxydodecanoyl-CoA <=> Trans-Dodec-2-enoyl-CoA + H2O  (cytosol)
   Genes: WP_062286867.1 or WP_062286877.1 or WP_062289386.1 or WP_062290052.1

9. Acyl-CoA dehydrogenase (tetradecanoyl-CoA) (ACOAD6f), EC 1.3.99.3
   FAD + Tetradecanoyl-CoA (n-C14:0CoA) <=> FADH2 + Trans-Tetradec-2-enoyl-CoA  (cytosol)
   Genes: WP_062289401.1 or WP_062290390.1 or WP_062292261.1

10. 3-cis-2-trans-enoyl-CoA isomerase (CTECOAI6), EC 5.3.3.8
   Tetradecenoyl-CoA (n-C14:1CoA) <=> Trans-Tetradec-2-enoyl-CoA  (cytosol)
   Genes: WP_062286867.1 or WP_062289386.1 or WP_062290052.1

11. 3-hydroxyacyl-CoA dehydratase (3-hydroxytetradecanoyl-CoA) (ECOAH6), EC 4.2.1.74
   (S)-3-Hydroxytetradecanoyl-CoA <=> H2O + Trans-Tetradec-2-enoyl-CoA  (cytosol)
   Genes: WP_062286867.1 or WP_062286877.1 or WP_062289386.1 or WP_062290052.1

12. Acyl-CoA dehydrogenase (octadecanoyl-CoA) (ACOAD8f)
   FAD + Stearoyl-CoA (n-C18:0CoA) <=> FADH2 + Trans-Octadec-2-enoyl-CoA  (cytosol)
   Genes: WP_062289401.1 or WP_062290390.1 or WP_062292261.1

13. 3-cis-2-trans-enoyl-CoA isomerase (CTECOAI8), EC 5.3.3.8
   Octadecenoyl-CoA (n-C18:1CoA) <=> Trans-Octadec-2-enoyl-CoA  (cytosol)
   Genes: WP_062286867.1 or WP_062289386.1 or WP_062290052.1

14. 3-hydroxyacyl-CoA dehydratase (3-hydroxyoctadecanoyl-CoA) (ECOAH8), EC 4.2.1.134
   (S)-3-Hydroxyoctadecanoyl-CoA <=> H2O + Trans-Octadec-2-enoyl-CoA  (cytosol)
   Genes: WP_062286867.1 or WP_062289386.1 or WP_062290052.1

15. 3-cis-2-trans-enoyl-CoA isomerase (CTECOAI7), EC 5.3.3.8
   Hexadecenoyl-CoA (n-C16:1CoA) <=> Trans-Hexadec-2-enoyl-CoA  (cytosol)
   Genes: WP_062286867.1 or WP_062289386.1 or WP_062290052.1

16. Acyl-CoA dehydrogenase (hexadecanoyl-CoA) (ACOAD7f), EC 1.3.99.3
   FAD + Palmitoyl-CoA (n-C16:0CoA) <=> FADH2 + Trans-Hexadec-2-enoyl-CoA  (cytosol)
   Genes: WP_062289401.1 or WP_062290390.1 or WP_062292261.1

17. 3-hydroxyacyl-CoA dehydratase (3-hydroxyhexadecanoyl-CoA) (ECOAH7), EC 4.2.1.74
   (S)-3-Hydroxyhexadecanoyl-CoA <=> H2O + Trans-Hexadec-2-enoyl-CoA  (cytosol)
   Genes: WP_062286867.1 or WP_062286877.1 or WP_062289386.1 or WP_062290052.1

18. Phosphatidic acid synthase (Ecoli) (PASYN_EC)
   Glycerol 3-phosphate + 0.14 Cis-hexadec-9-enoyl-[acyl-carrier protein] (n-C16:1) + 0.04 Myristoyl-ACP (n-C14:0ACP) + Cis-octadec-11-enoyl-[acyl-carrier protein] (n-C18:1) + 0.72 Palmitoyl-ACP (n-C16:0ACP) + 0.1 Cis-tetradec-7-enoyl-[acyl-carrier protein] (n-C14:1) => 2 Acyl carrier protein + 0.02 Phosphatidate (E.coli)  (cytosol)

19. Acetyl-CoA ACP transacylase (ACOATA), EC 2.3.1.86
   Acyl carrier protein + Acetyl-CoA <=> Acetyl-ACP + CoA  (cytosol)
   Genes: WP_062287538.1

20. Malonyl-CoA-ACP transacylase (MCOATA), EC 2.3.1.86
   Acyl carrier protein + Malonyl-CoA <=> CoA + Malonyl-[acyl-carrier protein]  (cytosol)
   Genes: WP_062287643.1

21. Beta-ketoacyl-ACP synthase (2) (KAS15), EC 2.3.1.180
   Acetyl-CoA + H+ + Malonyl-[acyl-carrier protein] => Acetoacetyl-ACP + CO2 + CoA  (cytosol)
   Genes: WP_062287538.1

22. Malonyl-ACP decarboxylase (MACPD), EC 4.1.1.87
   H+ + Malonyl-[acyl-carrier protein] => Acetyl-ACP + CO2  (cytosol)

23. CDP-Diacylglycerol synthetase (Ecoli) (DASYN_EC)
   CTP + H+ + 0.02 Phosphatidate (E.coli) <=> Diphosphate + 0.02 CDPdiacylglycerol (E coli)  (cytosol)

24. Phosphatidylserine syntase (Ecoli) (PSSA_EC)
   L-Serine + 0.02 CDPdiacylglycerol (E coli) <=> CMP + H+ + 0.02 Phosphatidylserine (Ecoli)  (cytosol)

25. Phosphatidylserine decarboxylase (Ecoli) (PSD_EC), EC 4.1.1.65
   H+ + 0.02 Phosphatidylserine (Ecoli) => CO2 + 0.02 Phosphatidylethanolamine (ecoli)  (cytosol)

26. Acetyl-CoA C-acetyltransferase (ACACT1r), EC 2.3.1.9
   2 Acetyl-CoA <=> Acetoacetyl-CoA + CoA  (cytosol)
   Genes: WP_062286474.1 or WP_062286622.1 or WP_062288823.1 or WP_062293497.1

27. 3-hydroxyacyl-CoA dehydrogenase (acetoacetyl-CoA) (HACD1), EC 1.1.1.35
   Acetoacetyl-CoA + H+ + NADH <=> (S)-3-Hydroxybutanoyl-CoA + NAD+  (cytosol)
   Genes: WP_062286476.1 or WP_062290052.1 or WP_082634270.1

28. 3-hydroxyacyl-CoA dehydrogenase (acetoacetyl-CoA) (HACD1i), EC 1.1.1.35
   (S)-3-Hydroxybutanoyl-CoA + NAD+ => Acetoacetyl-CoA + H+ + NADH  (cytosol)
   Genes: WP_062285566.1 or WP_062290052.1

29. 3-ketoacyl-CoA thiolase (KAT1), EC 2.3.1.9
   Acetoacetyl-CoA + CoA => 2 Acetyl-CoA  (cytosol)
   Genes: WP_062288823.1

30. Acetyl-CoA C-acyltransferase (butanoyl-CoA) (r) (ACACT2r), EC 2.3.1.9
   Acetyl-CoA + Butanoyl-CoA <=> 3-Oxohexanoyl-CoA + CoA  (cytosol)
   Genes: WP_062288823.1 or WP_062293497.1

31. 3-hydroxyacyl-CoA dehydrogenase (3-oxohexanoyl-CoA) (HACD2), EC 1.1.1.35
   3-Oxohexanoyl-CoA + H+ + NADH <=> (S)-3-Hydroxyhexanoyl-CoA + NAD+  (cytosol)
   Genes: WP_062286476.1 or WP_062290052.1 or WP_082634270.1

32. 3-hydroxyacyl-CoA dehydrogenase (3-oxohexanoyl-CoA) (HACD2i), EC 1.1.1.35
   (S)-3-Hydroxyhexanoyl-CoA + NAD+ => 3-Oxohexanoyl-CoA + H+ + NADH  (cytosol)
   Genes: WP_062285566.1 or WP_062290052.1

33. Acetyl-CoA C-acyltransferase (hexanoyl-CoA) (r) (ACACT3r), EC 2.3.1.9
   Acetyl-CoA + Hexanoyl-CoA (n-C6:0CoA) <=> 3-Oxooctanoyl-CoA + CoA  (cytosol)
   Genes: WP_062288823.1 or WP_062293497.1

34. 3-hydroxyacyl-CoA dehydrogenase (3-oxooctanoyl-CoA) (HACD3), EC 1.1.1.35
   3-Oxooctanoyl-CoA + H+ + NADH <=> (S)-3-Hydroxyoctanoyl-CoA + NAD+  (cytosol)
   Genes: WP_062286476.1 or WP_062290052.1 or WP_082634270.1

35. 3-hydroxyacyl-CoA dehydrogenase (3-oxooctanoyl-CoA) (HACD3i), EC 1.1.1.35
   (S)-3-Hydroxyoctanoyl-CoA + NAD+ => 3-Oxooctanoyl-CoA + H+ + NADH  (cytosol)
   Genes: WP_062285566.1 or WP_062290052.1

36. Acetyl-CoA C-acyltransferase (octanoyl-CoA) (r) (ACACT4r), EC 2.3.1.9
   Acetyl-CoA + Octanoyl-CoA (n-C8:0CoA) <=> 3-Oxodecanoyl-CoA + CoA  (cytosol)
   Genes: WP_062288823.1 or WP_062293497.1

37. 3-hydroxyacyl-CoA dehydrogenase (3-oxodecanoyl-CoA) (HACD4), EC 1.1.1.35
   3-Oxodecanoyl-CoA + H+ + NADH <=> (S)-3-Hydroxydecanoyl-CoA + NAD+  (cytosol)
   Genes: WP_062286476.1 or WP_062290052.1 or WP_082634270.1

38. 3-hydroxyacyl-CoA dehydratase (3-hydroxydecanoyl-CoA) (ECOAH4), EC 4.2.1.74
   (S)-3-Hydroxydecanoyl-CoA <=> Trans-Dec-2-enoyl-CoA + H2O  (cytosol)
   Genes: WP_062286867.1 or WP_062286877.1 or WP_062289386.1 or WP_062290052.1

39. Acyl-CoA dehydrogenase (decanoyl-CoA) (ACOAD4f), EC 1.3.99.3
   Decanoyl-CoA (n-C10:0CoA) + FAD <=> Trans-Dec-2-enoyl-CoA + FADH2  (cytosol)
   Genes: WP_062289401.1 or WP_062290390.1 or WP_062292261.1

40. 3-hydroxyacyl-CoA dehydrogenase (3-oxodecanoyl-CoA) (HACD4i), EC 1.1.1.35
   (S)-3-Hydroxydecanoyl-CoA + NAD+ => 3-Oxodecanoyl-CoA + H+ + NADH  (cytosol)
   Genes: WP_062285566.1 or WP_062290052.1

41. Acetyl-CoA C-acyltransferase (dodecanoyl-CoA) (r) (ACACT6r), EC 2.3.1.9
   Acetyl-CoA + Dodecanoyl-CoA (n-C12:0CoA) <=> 3-Oxotetradecanoyl-CoA + CoA  (cytosol)
   Genes: WP_062288823.1 or WP_062293497.1

42. 3-hydroxyacyl-CoA dehydrogenase (3-oxotetradecanoyl-CoA) (HACD6), EC 1.1.1.35
   3-Oxotetradecanoyl-CoA + H+ + NADH <=> (S)-3-Hydroxytetradecanoyl-CoA + NAD+  (cytosol)
   Genes: WP_062286476.1 or WP_062290052.1 or WP_082634270.1

43. 3-hydroxyacyl-CoA dehydrogenase (3-oxotetradecanoyl-CoA) (HACD6i), EC 1.1.1.35
   (S)-3-Hydroxytetradecanoyl-CoA + NAD+ => 3-Oxotetradecanoyl-CoA + H+ + NADH  (cytosol)
   Genes: WP_062285566.1 or WP_062290052.1

44. Acetyl-CoA C-acyltransferase (tetradecanoyl-CoA) (r) (ACACT7r), EC 2.3.1.9
   Acetyl-CoA + Tetradecanoyl-CoA (n-C14:0CoA) <=> 3-Oxohexadecanoyl-CoA + CoA  (cytosol)
   Genes: WP_062288823.1 or WP_062293497.1

45. 3-hydroxyacyl-CoA dehydrogenase (3-oxohexadecanoyl-CoA) (HACD7), EC 1.1.1.35
   3-Oxohexadecanoyl-CoA + H+ + NADH <=> (S)-3-Hydroxyhexadecanoyl-CoA + NAD+  (cytosol)
   Genes: WP_062286476.1 or WP_062290052.1 or WP_082634270.1

46. 3-hydroxyacyl-CoA dehydrogenase (3-oxohexadecanoyl-CoA) (HACD7i), EC 1.1.1.35
   (S)-3-Hydroxyhexadecanoyl-CoA + NAD+ => 3-Oxohexadecanoyl-CoA + H+ + NADH  (cytosol)
   Genes: WP_062285566.1 or WP_062290052.1

47. Acetyl-CoA acyltransferase (hexadecanoyl-CoA), (r) (ACACT8r)
   3-Oxooctadecanoyl-CoA + CoA <=> Acetyl-CoA + Palmitoyl-CoA (n-C16:0CoA)  (cytosol)
   Genes: WP_062288823.1

48. Acetyl-CoA carboxylase (ACCOAC), EC 6.4.1.2
   Acetyl-CoA + ATP + Bicarbonate => ADP + H+ + Malonyl-CoA + Phosphate  (cytosol)

49. Acetyl-CoA C-acyltransferase (decanoyl-CoA) (r) (ACACT5r), EC 2.3.1.9
   3-Oxododecanoyl-CoA + CoA => Acetyl-CoA + Decanoyl-CoA (n-C10:0CoA)  (cytosol)
   Genes: WP_062288823.1 or WP_062293497.1

50. 3-hydroxyacyl-CoA dehydrogenase (3-oxododecanoyl-CoA) (HACD5), EC 1.1.1.35
   3-Oxododecanoyl-CoA + H+ + NADH <=> (S)-3-Hydroxydodecanoyl-CoA + NAD+  (cytosol)
   Genes: WP_062286476.1 or WP_062290052.1 or WP_082634270.1

51. 3-hydroxyacyl-CoA dehydrogenase (3-oxododecanoyl-CoA) (HACD5i), EC 1.1.1.35
   (S)-3-Hydroxydodecanoyl-CoA + NAD+ => 3-Oxododecanoyl-CoA + H+ + NADH  (cytosol)
   Genes: WP_062285566.1 or WP_062290052.1

52. 3-hydroxyacyl-CoA dehydrogenase (3-oxooctadecanoyl-CoA), peroxisomal (HACD8), EC 1.1.1.35
   3-Oxooctadecanoyl-CoA + H+ + NADH <=> (S)-3-Hydroxyoctadecanoyl-CoA + NAD+  (cytosol)
   Genes: WP_062286476.1 or WP_062290052.1 or WP_082634270.1

53. 3-hydroxyacyl-CoA dehydrogenase (3-oxooctadecanoyl-CoA) (HACD8i), EC 1.1.1.35
   (S)-3-Hydroxyoctadecanoyl-CoA + NAD+ => 3-Oxooctadecanoyl-CoA + H+ + NADH  (cytosol)
   Genes: WP_062290052.1